Organism: Microbotryum lychnidis-dioicae p1A1 Lamole. Proteins placed by automatic annotation (unreviewed entries).

Member: succinate-semialdehyde dehydrogenase (NAD(+)) (EC 1.2.1.24); succinate-semialdehyde dehydrogenase [NAD(P)(+)] (EC 1.2.1.16); succinate-semialdehyde dehydrogenase (NADP(+)) (EC 1.2.1.79). Genes: MVLG_02264 (U5H4M6), MVLG_03761 (U5H968)
  succinate semialdehyde + NAD(+) + H2O = succinate + NADH + 2 H(+) [RHEA:13217]
  succinate semialdehyde + NADP(+) + H2O = succinate + NADPH + 2 H(+) [RHEA:13213]

Pathway: 4-aminobutanoate degradation (amino-acid degradation) in Microbotryum lychnidis-dioicae p1A1 Lamole.
